Tetrahydrofolate biosynthesis in Commensalibacter papalotli (ex Servin-Garciduenas et al. 2014)

Class: Cofactor biosynthesis. Proteins placed by automatic annotation (unreviewed entries).

Sub-pathway: 2-amino-4-hydroxy-6-hydroxymethyl-7,8-dihydropteridine diphosphate from 7,8-dihydroneopterin triphosphate
Step 3 of 4: dihydroneopterin aldolase (EC 4.1.2.25). Genes: COMX_05145 (W7E236)
  7,8-dihydroneopterin = 6-hydroxymethyl-7,8-dihydropterin + glycolaldehyde [RHEA:10540]

Sub-pathway: 7,8-dihydrofolate from 2-amino-4-hydroxy-6-hydroxymethyl-7,8-dihydropteridine diphosphate and 4-aminobenzoate
Step 1 of 2: dihydropteroate synthase (EC 2.5.1.15). Genes: COMX_01980 (W7DW86)
  (7,8-dihydropterin-6-yl)methyl diphosphate + 4-aminobenzoate = 7,8-dihydropteroate + diphosphate [RHEA:19949]
Step 2 of 2: tetrahydrofolate synthase (EC 6.3.2.17). Genes: COMX_07775 (W7E487)
  (6S)-5,6,7,8-tetrahydrofolyl-(gamma-L-Glu)(n) + L-glutamate + ATP = (6S)-5,6,7,8-tetrahydrofolyl-(gamma-L-Glu)(n+1) + ADP + phosphate + H(+) [RHEA:10580]

Not placed at a step:
Other members. Genes: COMX_04535 (W7DNX0)
